Organism: Zea mays CML333
Source: MaizeGDB_E2P2_CML333 E2P2 pathway table (computationally predicted pathway/genome database)

Steps:
1. a very-long-chain 2,3,4-saturated fatty acyl CoA + malonyl-CoA => a very-long-chain 3-oxoacyl-CoA + CO2 + coenzyme A (EC 2.3.1.199)
   enzyme: very-long-chain 3-oxoacyl-CoA synthase, encoded by Zm00026ab004870, Zm00026ab006230, Zm00026ab009120, Zm00026ab010560, Zm00026ab018480, Zm00026ab026450, Zm00026ab046080, Zm00026ab048120, Zm00026ab054300, Zm00026ab057220, Zm00026ab070990, Zm00026ab096890, Zm00026ab117940, Zm00026ab134490, Zm00026ab164170, Zm00026ab164180, Zm00026ab169100, Zm00026ab180410, Zm00026ab184480, Zm00026ab192180, Zm00026ab225630, Zm00026ab243370, Zm00026ab256090, Zm00026ab261480, Zm00026ab283560, Zm00026ab299390, Zm00026ab299770, Zm00026ab314200, Zm00026ab322680, Zm00026ab345230, Zm00026ab346970, Zm00026ab347270, Zm00026ab382820, Zm00026ab388220, Zm00026ab394420, Zm00026ab400830, Zm00026ab401960, Zm00026ab402950, Zm00026ab416520
2. a very-long-chain 3-oxoacyl-CoA + NADPH + H+ => a very-long-chain (3R)-3-hydroxyacyl-CoA + NADP+ (EC 1.1.1.330)
   enzyme: very-long-chain 3-oxoacyl-CoA reductase, encoded by Zm00026ab001100, Zm00026ab017140, Zm00026ab022660, Zm00026ab048490, Zm00026ab124280, Zm00026ab185500, Zm00026ab203410, Zm00026ab248690, Zm00026ab310990, Zm00026ab381520, Zm00026ab383910, Zm00026ab394080, Zm00026ab423520
3. a very-long-chain (3R)-3-hydroxyacyl-CoA => a very-long-chain (2E)-2-enoyl-CoA + H2O (EC 4.2.1.134)
   enzyme: very-long-chain (3R)-3-hydroxyacyl-CoA dehydratase, encoded by Zm00026ab124370, Zm00026ab339230, Zm00026ab354820, Zm00026ab382830
4. a very-long-chain (2E)-2-enoyl-CoA + NADPH + H+ => a very-long-chain 2,3,4-saturated fatty acyl CoA + NADP+ (EC 1.3.1.93)
   enzyme: very-long-chain enoyl-CoA reductase, encoded by Zm00026ab339220

Genes (57): Zm00026ab004870, Zm00026ab006230, Zm00026ab009120, Zm00026ab010560, Zm00026ab018480, Zm00026ab026450, Zm00026ab046080, Zm00026ab048120, Zm00026ab054300, Zm00026ab057220, Zm00026ab070990, Zm00026ab096890, Zm00026ab117940, Zm00026ab134490, Zm00026ab164170, Zm00026ab164180, Zm00026ab169100, Zm00026ab180410, Zm00026ab184480, Zm00026ab192180, Zm00026ab225630, Zm00026ab243370, Zm00026ab256090, Zm00026ab261480, Zm00026ab283560, Zm00026ab299390, Zm00026ab299770, Zm00026ab314200, Zm00026ab322680, Zm00026ab345230, Zm00026ab346970, Zm00026ab347270, Zm00026ab382820, Zm00026ab388220, Zm00026ab394420, Zm00026ab400830, Zm00026ab401960, Zm00026ab402950, Zm00026ab416520, Zm00026ab001100, Zm00026ab017140, Zm00026ab022660, Zm00026ab048490, Zm00026ab124280, Zm00026ab185500, Zm00026ab203410, Zm00026ab248690, Zm00026ab310990, Zm00026ab381520, Zm00026ab383910, Zm00026ab394080, Zm00026ab423520, Zm00026ab124370, Zm00026ab339230, Zm00026ab354820, Zm00026ab382830, Zm00026ab339220

The pathway described above is: very long chain fatty acid biosynthesis I

Identifier: PWY-5080
Synonyms: VLCFAs biosynthesis I; VLCFAs biosynthesis
Pathway class: Fatty Acid Biosynthesis
Evidence in the reference record: computational

Summary (from the reference record of this pathway):
A significant amount of the fatty acids synthesized in animals by the cytosolic enzyme complex fatty acid synthase (FAS) or taken up by the diet are further elongated into very long chain fatty acids (VLCFAs), which are at least 22 carbons in length. VLCFAs are also important in plants, where they are the main constituents of hydrophobic polymers (such as cuticular waxes, seed oils and membrane sphigolipids) that prevent dessication at the leaf surface and provide stability to pollen grains [PMID 15277688]. VLCFAs are synthesized in the endoplasmic reticulum by sequential addition of C2 moieties from malonyl-CoA to preformed C18 acyl groups derived from the de novo fatty acid biosynthesis pathway. Each elongation cycle is composed of 4 reactions, similar to that of de novo fatty acid biosynthesis, condensation of a long-chain acyl-CoA and malonyl-CoA to form a 3-oxoacyl-CoA, reduction to a 3-hydroxyacyl-CoA, dehydration to a trans-2,3-dehydroacyl-CoA, and a final reduction to yield a chain-elongated fatty acyl-CoA [PMID 16564093]. Unlike in de novo fatty acid biosynthesis, malonyl-CoA rather than a malonyl-[acp] is used in the condensing reaction. The elongation cycle is catalyzed by a membrane-bound enzyme complex, the elongase [PMID 10907783], which is composed of four enzymes, 3-ketoacyl-CoA synthase or condensing enzyme [PMID 11341960], 3-ketoacyl-CoA reductase, 3-hydroxyacyl-CoA dehydratase and enoyl-CoA reductase [PMID 15829606]. Substrate and tissue specificity of VLCFAs elongation is determined by the condensing enzyme, which catalyzes the rate-limiting reaction. Both saturated and unsaturated fatty acids are elongated via this pathway. Both NADPH and NADH were shown used as the effective reducing power in the two reduction steps, however in many reported cases NADPH is the 'preferred' reductant (reviewed in [PMID 8190743] and [PMID 16564093]).
